Organism: Cupriavidus metallidurans CH34. Proteins placed by automatic annotation (unreviewed entries).

Sub-pathway: L-homocysteine from O-succinyl-L-homoserine
Step 1 of 1. Genes: metB (Rmet_2459, Q1LKJ0)
  O-succinyl-L-homoserine + hydrogen sulfide = L-homocysteine + succinate [RHEA:27826]

Sub-pathway: L-homoserine from L-aspartate
Step 1 of 3: aspartate kinase (EC 2.7.2.4). Genes: lysC (Rmet_1089, Q1LPF1)
  L-aspartate + ATP = 4-phospho-L-aspartate + ADP [RHEA:23776]
Step 2 of 3: aspartate-semialdehyde dehydrogenase (EC 1.2.1.11). Genes: asd (Rmet_2471, Q1LKH8)
  L-aspartate 4-semialdehyde + phosphate + NADP(+) = 4-phospho-L-aspartate + NADPH + H(+) [RHEA:24284]

Sub-pathway: L-methionine from L-homocysteine (MetE route)
Step 1 of 1: 5-methyltetrahydropteroyltriglutamate--homocysteine S-methyltransferase (EC 2.1.1.14). Genes: metE (Rmet_4564, Q1LEK0)
  5-methyltetrahydropteroyltri-L-glutamate + L-homocysteine = tetrahydropteroyltri-L-glutamate + L-methionine [RHEA:21196]

Sub-pathway: L-methionine from L-homocysteine (MetH route)
Step 1 of 1: methionine synthase (EC 2.1.1.13). Genes: metH (Rmet_0088, Q1LSA2)
  (6S)-5-methyl-5,6,7,8-tetrahydrofolate + L-homocysteine = (6S)-5,6,7,8-tetrahydrofolate + L-methionine [RHEA:11172]

Not placed at a step:
Other members. Genes: thrA (Rmet_1966, Q1LLY1)

Pathway: L-methionine biosynthesis via de novo pathway (amino-acid biosynthesis) in Cupriavidus metallidurans CH34.
